Organism: Ricinus communis
Source: PlantRegMap
Method: promoter scan with the factor's binding motif, no further support

Genes with the motif in their promoter (735):
27394.t000019, 27395.t000001, 27395.t000003, 27401.t000017, 27428.t000006, 27436.t000014, 27444.t000001, 27469.t000005, 27471.t000017, 27504.t000030, 27537.t000001, 27613.t000029, 27613.t000032, 27715.t000007, 27715.t000009, 27732.t000017, 27742.t000011, 27749.t000001, 27749.t000018, 27749.t000019, 27751.t000004, 27751.t000007, 27758.t000006, 27837.t000004, 27894.t000020,
27940.t000003, 27940.t000012, 27940.t000016, 27953.t000002, 27970.t000001, 27985.t000013, 27985.t000015, 27985.t000056, 28060.t000004, 28076.t000008, 28092.t000004, 28093.t000007, 28095.t000001, 28095.t000004, 28111.t000002, 28124.t000007, 28152.t000020, 28176.t000009, 28180.t000008, 28180.t000013, 28196.t000002, 28196.t000004, 28196.t000009, 28281.t000016, 28288.t000001,
28312.t000003, 28320.t000010, 28320.t000049, 28327.t000013, 28333.t000016, 28333.t000017, 28333.t000023, 28348.t000001, 28348.t000002, 28359.t000004, 28452.t000004, 28469.t000003, 28489.t000003, 28507.t000010, 28525.t000001, 28535.t000006, 28543.t000006, 28546.t000002, 28572.t000001, 28578.t000001, 28601.t000001, 28603.t000009, 28610.t000006, 28629.t000015, 28644.t000051,
28660.t000009, 28684.t000001, 28713.t000002, 28726.t000001, 28748.t000010, 28779.t000001, 28802.t000001, 28802.t000006, 28833.t000007, 28842.t000045, 28842.t000056, 28859.t000010, 28875.t000001, 28883.t000001, 28883.t000038, 28883.t000039, 28885.t000004, 28909.t000001, 28966.t000002, 28976.t000001, 28986.t000004, 29002.t000005, 29005.t000016, 29010.t000006, 29044.t000005,
29070.t000006, 29080.t000011, 29092.t000014, 29168.t000015, 29168.t000017, 29195.t000001, 29212.t000005, 29216.t000004, 29222.t000005, 29222.t000007, 29235.t000002, 29235.t000012, 29250.t000001, 29278.t000004, 29337.t000004, 29402.t000003, 29409.t000006, 29439.t000005, 29462.t000008, 29468.t000001, 29491.t000006, 29506.t000003, 29506.t000010, 29569.t000003, 29569.t000008,
29579.t000003, 29585.t000008, 29585.t000019, 29586.t000032, 29587.t000010, 29588.t000006, 29588.t000008, 29588.t000025, 29589.t000023, 29589.t000059, 29589.t000068, 29591.t000004, 29591.t000006, 29594.t000001, 29595.t000004, 29596.t000005, 29596.t000009, 29596.t000035, 29598.t000028, 29609.t000010, 29611.t000005, 29615.t000003, 29619.t000006, 29620.t000003, 29625.t000050,
29626.t000007, 29628.t000042, 29629.t000035, 29629.t000048, 29629.t000053, 29629.t000062, 29629.t000071, 29629.t000087, 29629.t000094, 29630.t000036, 29630.t000037, 29630.t000052, 29631.t000015, 29633.t000046, 29633.t000050, 29634.t000050, 29634.t000095, 29634.t000096, 29636.t000007, 29636.t000020, 29637.t000040, 29638.t000005, 29638.t000025, 29641.t000011, 29641.t000028,
29642.t000007, 29643.t000006, 29646.t000037, 29646.t000038, 29646.t000039, 29646.t000042, 29647.t000011, 29647.t000029, 29647.t000038, 29647.t000081, 29647.t000108, 29647.t000119, 29648.t000015, 29648.t000054, 29656.t000028, 29660.t000012, 29666.t000043, 29669.t000028, 29669.t000051, 29676.t000001, 29676.t000072, 29677.t000008, 29680.t000009, 29680.t000092, 29681.t000069,
29682.t000004, 29682.t000018, 29686.t000027, 29686.t000039, 29686.t000048, 29687.t000002, 29687.t000003, 29687.t000032, 29690.t000014, 29692.t000018, 29692.t000025, 29700.t000022, 29701.t000024, 29701.t000029, 29701.t000032, 29703.t000026, 29705.t000017, 29706.t000028, 29706.t000029, 29706.t000062, 29716.t000001, 29717.t000004, 29717.t000006, 29719.t000011, 29724.t000011,
29724.t000016, 29724.t000024, 29724.t000038, 29724.t000040, 29726.t000064, 29726.t000089, 29726.t000092, 29726.t000135, 29726.t000199, 29726.t000206, 29727.t000021, 29727.t000029, 29728.t000050, 29729.t000007, 29729.t000033, 29729.t000036, 29729.t000103, 29729.t000110, 29729.t000118, 29729.t000119, 29729.t000130, 29733.t000015, 29733.t000016, 29733.t000026, 29736.t000021,
29736.t000023, 29737.t000011, 29737.t000012, 29738.t000002, 29738.t000004, 29739.t000009, 29739.t000052, 29739.t000111, 29739.t000127, 29739.t000159, 29739.t000195, 29742.t000005, 29742.t000027, 29742.t000054, 29747.t000032, 29748.t000004, 29751.t000021, 29751.t000090, 29751.t000096, 29755.t000020, 29757.t000004, 29757.t000021, 29762.t000006, 29762.t000019, 29765.t000006,
29777.t000006, 29779.t000003, 29780.t000020, 29783.t000004, 29785.t000006, 29785.t000009, 29790.t000007, 29791.t000005, 29791.t000015, 29792.t000021, 29794.t000018, 29794.t000126, 29794.t000140, 29794.t000143, 29794.t000187, 29799.t000024, 29801.t000010, 29801.t000081, 29801.t000085, 29801.t000086, 29801.t000089, 29801.t000116, 29801.t000121, 29801.t000126, 29801.t000164,
29805.t000063, 29805.t000072, 29805.t000079, 29806.t000026, 29807.t000013, 29811.t000019, 29812.t000012, 29813.t000044, 29813.t000065, 29813.t000099, 29814.t000018, 29816.t000030, 29818.t000019, 29820.t000021, 29822.t000001, 29822.t000115, 29822.t000120, 29822.t000148, 29822.t000152, 29822.t000153, 29823.t000001, 29826.t000016, 29827.t000061, 29827.t000114, 29827.t000117,
29830.t000005, 29830.t000043, 29830.t000060, 29830.t000072, 29838.t000073, 29841.t000020, 29841.t000068, 29841.t000127, 29841.t000128, 29841.t000130, 29842.t000089, 29842.t000177, 29842.t000184, 29842.t000204, 29843.t000012, 29844.t000001, 29844.t000006, 29844.t000161, 29845.t000001, 29848.t000045, 29848.t000061, 29848.t000062, 29848.t000087, 29848.t000114, 29848.t000116,
29848.t000134, 29848.t000205, 29848.t000212, 29848.t000228, 29848.t000245, 29848.t000246, 29848.t000247, 29848.t000255, 29851.t000022, 29851.t000067, 29851.t000130, 29851.t000158, 29852.t000032, 29862.t000006, 29863.t000069, 29864.t000031, 29868.t000011, 29869.t000018, 29869.t000025, 29872.t000015, 29873.t000005, 29877.t000016, 29877.t000024, 29878.t000015, 29881.t000003,
29883.t000004, 29883.t000028, 29883.t000097, 29884.t000009, 29889.t000007, 29889.t000068, 29889.t000107, 29889.t000158, 29889.t000164, 29889.t000165, 29900.t000088, 29901.t000019, 29903.t000003, 29904.t000126, 29904.t000146, 29904.t000160, 29907.t000013, 29907.t000042, 29908.t000017, 29908.t000025, 29908.t000035, 29908.t000100, 29908.t000108, 29908.t000218, 29908.t000260,
29908.t000295, 29908.t000298, 29908.t000301, 29908.t000307, 29908.t000309, 29910.t000013, 29912.t000060, 29912.t000075, 29912.t000084, 29912.t000092, 29912.t000098, 29912.t000099, 29912.t000119, 29912.t000219, 29912.t000226, 29912.t000239, 29912.t000240, 29912.t000252, 29912.t000259, 29912.t000264, 29912.t000300, 29913.t000005, 29915.t000011, 29915.t000016, 29915.t000027,
29916.t000019, 29917.t000019, 29917.t000088, 29923.t000019, 29923.t000020, 29923.t000022, 29923.t000034, 29927.t000027, 29927.t000037, 29929.t000055, 29929.t000126, 29929.t000141, 29929.t000150, 29929.t000165, 29929.t000245, 29929.t000269, 29930.t000001, 29930.t000013, 29933.t000016, 29933.t000019, 29933.t000033, 29933.t000034, 29933.t000037, 29942.t000034, 29950.t000051,
29957.t000001, 29957.t000014, 29959.t000002, 29965.t000001, 29968.t000002, 29968.t000005, 29970.t000020, 29983.t000089, 29983.t000118, 29983.t000123, 29983.t000155, 29983.t000173, 29983.t000191, 29986.t000026, 29986.t000036, 29986.t000037, 29989.t000016, 29990.t000004, 29990.t000015, 29991.t000028, 29992.t000025, 29992.t000030, 29993.t000028, 29994.t000023, 30000.t000006,
30000.t000019, 30003.t000021, 30004.t000014, 30005.t000001, 30005.t000021, 30005.t000064, 30006.t000004, 30010.t000024, 30010.t000025, 30020.t000003, 30020.t000014, 30024.t000002, 30024.t000030, 30024.t000061, 30024.t000071, 30027.t000024, 30027.t000035, 30032.t000016, 30039.t000005, 30041.t000011, 30042.t000020, 30042.t000026, 30048.t000002, 30048.t000004, 30054.t000015,
30055.t000018, 30055.t000021, 30055.t000023, 30055.t000059, 30055.t000061, 30055.t000103, 30057.t000002, 30060.t000011, 30060.t000023, 30063.t000007, 30063.t000010, 30063.t000019, 30063.t000020, 30066.t000005, 30068.t000002, 30072.t000016, 30073.t000020, 30073.t000021, 30073.t000030, 30073.t000051, 30073.t000064, 30073.t000092, 30073.t000094, 30074.t000010, 30075.t000045,
30076.t000048, 30076.t000049, 30076.t000119, 30076.t000129, 30076.t000193, 30076.t000197, 30076.t000214, 30076.t000243, 30076.t000247, 30076.t000264, 30078.t000060, 30078.t000085, 30078.t000121, 30078.t000123, 30084.t000003, 30084.t000011, 30086.t000010, 30093.t000018, 30094.t000004, 30099.t000015, 30099.t000039, 30099.t000061, 30099.t000062, 30100.t000013, 30109.t000003,
30115.t000053, 30115.t000058, 30120.t000001, 30122.t000013, 30128.t000037, 30128.t000052, 30128.t000070, 30128.t000098, 30128.t000102, 30128.t000146, 30128.t000220, 30128.t000221, 30128.t000243, 30128.t000261, 30128.t000337, 30128.t000346, 30128.t000367, 30128.t000375, 30129.t000006, 30129.t000023, 30129.t000024, 30131.t000038, 30131.t000059, 30131.t000072, 30131.t000077,
30131.t000107, 30131.t000127, 30131.t000171, 30131.t000222, 30131.t000336, 30131.t000352, 30131.t000395, 30131.t000446, 30136.t000001, 30137.t000001, 30137.t000008, 30138.t000007, 30138.t000059, 30138.t000180, 30138.t000219, 30142.t000011, 30142.t000019, 30143.t000033, 30146.t000014, 30146.t000039, 30146.t000108, 30146.t000137, 30147.t000020, 30147.t000110, 30147.t000113,
30147.t000173, 30147.t000262, 30147.t000292, 30147.t000353, 30147.t000372, 30147.t000472, 30147.t000488, 30147.t000493, 30147.t000514, 30147.t000519, 30147.t000554, 30147.t000616, 30147.t000617, 30147.t000789, 30147.t000793, 30148.t000017, 30148.t000081, 30154.t000010, 30154.t000013, 30154.t000021, 30155.t000016, 30155.t000038, 30156.t000004, 30156.t000007, 30156.t000019,
30156.t000026, 30156.t000046, 30157.t000009, 30157.t000011, 30157.t000025, 30160.t000003, 30160.t000007, 30169.t000021, 30169.t000090, 30169.t000180, 30169.t000199, 30169.t000210, 30169.t000228, 30169.t000264, 30169.t000268, 30169.t000300, 30169.t000322, 30169.t000387, 30170.t000010, 30170.t000020, 30170.t000075, 30170.t000083, 30170.t000125, 30170.t000178, 30170.t000218,
30170.t000265, 30170.t000275, 30170.t000303, 30170.t000365, 30170.t000468, 30170.t000585, 30170.t000608, 30170.t000624, 30170.t000694, 30170.t000710, 30170.t000732, 30170.t000753, 30170.t000771, 30170.t000772, 30171.t000004, 30171.t000005, 30174.t000029, 30174.t000125, 30174.t000169, 30174.t000204, 30174.t000216, 30174.t000256, 30174.t000258, 30174.t000292, 30174.t000350,
30174.t000357, 30174.t000454, 30174.t000477, 30174.t000553, 30174.t000557, 30178.t000018, 30180.t000013, 30184.t000011, 30185.t000023, 30189.t000004, 30189.t000012, 30189.t000031, 30189.t000032, 30189.t000044, 30190.t000012, 30190.t000040, 30190.t000041, 30190.t000042, 30190.t000074, 30190.t000105, 30190.t000222, 30190.t000261, 30190.t000400, 30190.t000565, 30192.t000013,
30193.t000001, 30193.t000009, 30193.t000015, 30198.t000021, 30198.t000036, 30199.t000001, 30199.t000006, 30199.t000016, 30204.t000002, 30204.t000018, 30205.t000043, 30206.t000015, 30221.t000018, 30221.t000022, 30221.t000026, 30225.t000042, 30226.t000063, 30520.t000001, 30520.t000002, 31578.t000001, 32382.t000002, 32382.t000003, 32382.t000004, 33675.t000002, 35348.t000001,
35848.t000002, 39791.t000001, 42681.t000001, 43256.t000001, 43540.t000001, 45011.t000002, 45070.t000001, 45070.t000002, 55077.t000001, 57218.t000001

Regulon: 28694.t000005 targets
